Organism: Allobosea psychrotolerans. Proteins placed by automatic annotation (unreviewed entries).

Sub-pathway: acetoacetate and fumarate from L-phenylalanine
Step 4 of 6: homogentisate 1,2-dioxygenase (EC 1.13.11.5). Genes: hmgA (CYD53_1174, A0A2S4LZ49)
  homogentisate + O2 = 4-maleylacetoacetate + H(+) [RHEA:15449]

Pathway: L-phenylalanine degradation (amino-acid degradation) in Allobosea psychrotolerans.
